Peptidoglycan biosynthesis in Lactobacillus helveticus CIRM-BIA 953

Class: Cell wall biogenesis. Proteins placed by automatic annotation (unreviewed entries).

Member: D-alanine--D-alanine ligase (EC 6.3.2.4). Genes: ddl (LHCIRMBIA953_00745, U4QM13)
  2 D-alanine + ATP = D-alanyl-D-alanine + ADP + phosphate + H(+) [RHEA:11224]
Member: UDP-N-acetylmuramate dehydrogenase (EC 1.3.1.98). Genes: murB (LHCIRMBIA953_01042, U4QI25)
  UDP-N-acetyl-alpha-D-muramate + NADP(+) = UDP-N-acetyl-3-O-(1-carboxyvinyl)-alpha-D-glucosamine + NADPH + H(+) [RHEA:12248]
Member: glutamate racemase (EC 5.1.1.3). Genes: murI (LHCIRMBIA953_00347, U4QDG5)
  L-glutamate = D-glutamate [RHEA:12813]
Member: UDP-N-acetylmuramoyl-L-alanine--D-glutamate ligase (EC 6.3.2.9). Genes: murD (LHCIRMBIA953_01334, U4QJ74)
  UDP-N-acetyl-alpha-D-muramoyl-L-alanine + D-glutamate + ATP = UDP-N-acetyl-alpha-D-muramoyl-L-alanyl-D-glutamate + ADP + phosphate + H(+) [RHEA:16429]
Member: UDP-N-acetylglucosamine 1-carboxyvinyltransferase (EC 2.5.1.7). Genes: murA (LHCIRMBIA953_00533, U4QL02)
  phosphoenolpyruvate + UDP-N-acetyl-alpha-D-glucosamine = UDP-N-acetyl-3-O-(1-carboxyvinyl)-alpha-D-glucosamine + phosphate [RHEA:18681]
Member: phospho-N-acetylmuramoyl-pentapeptide-transferase (EC 2.7.8.13). Genes: mraY (LHCIRMBIA953_01335, U4QG91)
  UDP-N-acetyl-alpha-D-muramoyl-L-alanyl-gamma-D-glutamyl-L-lysyl-D-alanyl-D-alanine + di-trans,octa-cis-undecaprenyl phosphate = Mur2Ac(oyl-L-Ala-gamma-D-Glu-L-Lys-D-Ala-D-Ala)-di-trans,octa-cis-undecaprenyl diphosphate + UMP [RHEA:21920]
Member: undecaprenyldiphospho-muramoylpentapeptide beta-N-acetylglucosaminyltransferase (EC 2.4.1.227). Genes: murG (LHCIRMBIA953_01333, U4QNU3)
  Mur2Ac(oyl-L-Ala-gamma-D-Glu-L-Lys-D-Ala-D-Ala)-di-trans,octa-cis-undecaprenyl diphosphate + UDP-N-acetyl-alpha-D-glucosamine = beta-D-GlcNAc-(1->4)-Mur2Ac(oyl-L-Ala-gamma-D-Glu-L-Lys-D-Ala-D-Ala)-di-trans,octa-cis-undecaprenyl diphosphate + UDP + H(+) [RHEA:23192]
Member: UDP-N-acetylmuramate--L-alanine ligase (EC 6.3.2.8). Genes: murC (LHCIRMBIA953_00257, U4QFW3)
  UDP-N-acetyl-alpha-D-muramate + L-alanine + ATP = UDP-N-acetyl-alpha-D-muramoyl-L-alanine + ADP + phosphate + H(+) [RHEA:23372]
Member: UDP-N-acetylmuramoyl-tripeptide--D-alanyl-D-alanine ligase (EC 6.3.2.10). Genes: murF (LHCIRMBIA953_00166, U4QFS0)
  D-alanyl-D-alanine + UDP-N-acetyl-alpha-D-muramoyl-L-alanyl-gamma-D-glutamyl-meso-2,6-diaminopimelate + ATP = UDP-N-acetyl-alpha-D-muramoyl-L-alanyl-gamma-D-glutamyl-meso-2,6-diaminopimeloyl-D-alanyl-D-alanine + ADP + phosphate + H(+) [RHEA:28374]
  UDP-N-acetyl-alpha-D-muramoyl-L-alanyl-gamma-D-glutamyl-L-lysine + D-alanyl-D-alanine + ATP = UDP-N-acetyl-alpha-D-muramoyl-L-alanyl-gamma-D-glutamyl-L-lysyl-D-alanyl-D-alanine + ADP + phosphate + H(+) [RHEA:16085]
Member: lipid II isoglutaminyl synthase (glutamine-hydrolyzing) (EC 6.3.5.13); glutaminase (EC 3.5.1.2). Genes: gatD (LHCIRMBIA953_01768, U4QMX6)
  beta-D-GlcNAc-(1->4)-Mur2Ac(oyl-L-Ala-gamma-D-Glu-L-Lys-D-Ala-D-Ala)-di-trans,octa-cis-undecaprenyl diphosphate + L-glutamine + ATP + H2O = beta-D-GlcNAc-(1->4)-Mur2Ac(oyl-L-Ala-D-isoglutaminyl-L-Lys-D-Ala-D-Ala)-di-trans,octa-cis-undecaprenyl diphosphate + L-glutamate + ADP + phosphate + H(+) [RHEA:57928]
  L-glutamine + H2O = L-glutamate + NH4(+) [RHEA:15889]
Member: lipid II isoglutaminyl synthase (glutamine-hydrolyzing) (EC 6.3.5.13). Genes: murT (LHCIRMBIA953_02750, U4QLR6)
  beta-D-GlcNAc-(1->4)-Mur2Ac(oyl-L-Ala-gamma-D-Glu-L-Lys-D-Ala-D-Ala)-di-trans,octa-cis-undecaprenyl diphosphate + L-glutamine + ATP + H2O = beta-D-GlcNAc-(1->4)-Mur2Ac(oyl-L-Ala-D-isoglutaminyl-L-Lys-D-Ala-D-Ala)-di-trans,octa-cis-undecaprenyl diphosphate + L-glutamate + ADP + phosphate + H(+) [RHEA:57928]
  beta-D-GlcNAc-(1->4)-Mur2Ac(oyl-L-Ala-gamma-D-O-P-Glu-L-Lys-D-Ala-D-Ala)-di-trans,octa-cis-undecaprenyl diphosphate + NH4(+) = beta-D-GlcNAc-(1->4)-Mur2Ac(oyl-L-Ala-D-isoglutaminyl-L-Lys-D-Ala-D-Ala)-di-trans,octa-cis-undecaprenyl diphosphate + phosphate + H(+) [RHEA:57932]
  beta-D-GlcNAc-(1->4)-Mur2Ac(oyl-L-Ala-gamma-D-Glu-L-Lys-D-Ala-D-Ala)-di-trans,octa-cis-undecaprenyl diphosphate + ATP = beta-D-GlcNAc-(1->4)-Mur2Ac(oyl-L-Ala-gamma-D-O-P-Glu-L-Lys-D-Ala-D-Ala)-di-trans,octa-cis-undecaprenyl diphosphate + ADP [RHEA:59488]
Other members. Genes: LHCIRMBIA953_01419 (U4QAA6), LHCIRMBIA953_01289 (U4QB27), LHCIRMBIA953_02478 (U4QED4), LHCIRMBIA953_02476 (U4QK22), murE (LHCIRMBIA953_02028, U4QL76)
